Organism: Allosphingorhabdus lutea. Proteins placed by automatic annotation (unreviewed entries).

Sub-pathway: GMP from XMP (L-Gln route)
Step 1 of 1: GMP synthase (glutamine-hydrolyzing) (EC 6.3.5.2). Genes: guaA (LPB140_02425, A0A1L3JEE8)
  XMP + L-glutamine + ATP + H2O = GMP + L-glutamate + AMP + diphosphate + 2 H(+) [RHEA:11680]

Pathway: GMP biosynthesis (purine metabolism) in Allosphingorhabdus lutea.
